A KEGG organism pathway
Organism: Branchiostoma belcheri (Belcher's lancelet) (Eukaryotes > Animals > other Chordates > Cephalochordates)
Derived from the reference map by orthology, which does not show that the pathway is active here.

## Reaction sequence 1 (genes listed for only part of it)
(1) L-Aspartate => Iminoaspartate. L-Aspartate + NAD+ <=> Iminoaspartate + NADH + H+ (R07410, EC 1.4.1.21). Catalysed by aspartate dehydrogenase: 109465502. Alternatively: L-Aspartate + NADP+ <=> Iminoaspartate + NADPH + H+ (R07407, EC 1.4.1.21). Catalysed by aspartate dehydrogenase: 109465502.
(2) Iminoaspartate => Quinolinate. Reaction R04292. No gene is listed for this step.
(3) Quinolinate => Nicotinate D-ribonucleotide. Nicotinate D-ribonucleotide + Diphosphate + CO2 <=> Quinolinate + 5-Phospho-alpha-D-ribose 1-diphosphate (R03348, EC 2.4.2.19). Catalysed by nicotinate-nucleotide pyrophosphorylase (carboxylating): 109467427.
(4) Nicotinate D-ribonucleotide <=> Deamino-NAD+. ATP + Nicotinate D-ribonucleotide <=> Diphosphate + Deamino-NAD+ (R03005, EC 2.7.7.1, 2.7.7.18). Catalysed by nicotinamide mononucleotide adenylyltransferase: 109465979.
(5) Deamino-NAD+ => NAD+. ATP + Deamino-NAD+ + L-Glutamine + H2O <=> AMP + Diphosphate + NAD+ + L-Glutamate (R00257, EC 6.3.5.1). Catalysed by NAD+ synthase (glutamine-hydrolysing): 109476573.

## Further reactions
  Nicotinate D-ribonucleotide <=> Nicotinate. Nicotinate D-ribonucleotide + Diphosphate + ADP + Orthophosphate <=> Nicotinate + 5-Phospho-alpha-D-ribose 1-diphosphate + ATP + H2O + H+ (R01724, EC 6.3.4.21). Catalysed by nicotinate phosphoribosyltransferase: 109479545.
  Nicotinate D-ribonucleotide => Nicotinate D-ribonucleoside. Nicotinate D-ribonucleotide + H2O <=> Nicotinate D-ribonucleoside + Orthophosphate (R03346, EC 3.1.3.5). Catalysed by 5'-nucleotidase: 109462907, 109463899, 109473631, 109477879, 109485272; 5'-nucleotidase: 109467597, 109474964, 109478600, 109485633.
  Nicotinate D-ribonucleoside => Nicotinate D-ribonucleotide. Nicotinate D-ribonucleotide + ADP <=> Nicotinate D-ribonucleoside + ATP (R03347, EC 2.7.1.173). Catalysed by nicotinamide/nicotinate riboside kinase: 109471867.
  Deamino-NAD+ => Nicotinate D-ribonucleotide. Deamino-NAD+ + H2O <=> AMP + Nicotinate D-ribonucleotide (R03004, EC 3.6.1.9). Catalysed by ectonucleotide pyrophosphatase/phosphodiesterase family member 1/3: 109463229, 109481011.
  NAD+ => Nicotinamide. NAD+ + H2O <=> Nicotinamide + ADP-ribose (R00102, EC 3.2.2.6). Catalysed by ADP-ribosyl cyclase 2: 109465410; NAD(+) hydrolase SARM1: 109467254.
  Nicotinamide => 1-Methylnicotinamide. S-Adenosyl-L-methionine + Nicotinamide + H+ <=> S-Adenosyl-L-homocysteine + 1-Methylnicotinamide (R01269, EC 2.1.1.1). Catalysed by nicotinamide N-methyltransferase: 109466635, 109468190, 109468491, 109469295, 109471698, 109475280, 109475509, 109476350.
  1-Methylnicotinamide => N1-Methyl-4-pyridone-5-carboxamide. 1-Methylnicotinamide + Oxygen + H2O <=> N1-Methyl-4-pyridone-5-carboxamide + Hydrogen peroxide + H+ (R04085, EC 1.2.3.1). Catalysed by aldehyde oxidase: 109484006.
  1-Methylnicotinamide => N1-Methyl-2-pyridone-5-carboxamide. 1-Methylnicotinamide + Oxygen + H2O <=> N1-Methyl-2-pyridone-5-carboxamide + Hydrogen peroxide + H+ (R08408, EC 1.2.3.1). Catalysed by aldehyde oxidase: 109484006.
  NAD+ => Nicotinamide D-ribonucleotide. NAD+ + H2O <=> AMP + Nicotinamide D-ribonucleotide (R00103, EC 3.6.1.9). Catalysed by ectonucleotide pyrophosphatase/phosphodiesterase family member 1/3: 109463229, 109481011.
  Nicotinamide D-ribonucleotide <=> NAD+. ATP + Nicotinamide D-ribonucleotide <=> Diphosphate + NAD+ (R00137, EC 2.7.7.1, 2.7.7.18). Catalysed by nicotinamide mononucleotide adenylyltransferase: 109465979.
  NADP+ => Nicotinamide. NADP+ + Nicotinate <=> Nicotinamide + Nicotinic acid adenine dinucleotide phosphate (R00119, EC 2.4.99.20). Catalysed by ADP-ribosyl cyclase 2: 109465410.
  NAD+ => Nicotinamide. NAD+ + Histone N6-acetyl-L-lysine + H2O <=> Nicotinamide + Histone-L-lysine + O-Acetyl-ADP-ribose + H+ (R10633, EC 2.3.1.286). Catalysed by NAD-dependent protein deacetylase sirtuin 1: 109485494; NAD-dependent protein deacetylase sirtuin 2: 109474329, 109482575; NAD-dependent protein deacetylase sirtuin 3: 109465588; NAD-dependent protein deacetylase/lipoamidase sirtuin 4: 109463023, 109468039; NAD-dependent protein deacetylase sirtuin 5: 109465682; NAD-dependent protein deacetylase sirtuin 6: 109463082; NAD-dependent protein deacetylase sirtuin 7: 109463311.
  NAD+ => Nicotinamide. NAD+ + Protein N6-acetyl-L-lysine + H2O <=> Nicotinamide + Protein lysine + O-Acetyl-ADP-ribose + H+ (R10634, EC 2.3.1.286). Catalysed by NAD-dependent protein deacetylase sirtuin 1: 109485494; NAD-dependent protein deacetylase sirtuin 2: 109474329, 109482575; NAD-dependent protein deacetylase sirtuin 3: 109465588; NAD-dependent protein deacetylase/lipoamidase sirtuin 4: 109463023, 109468039; NAD-dependent protein deacetylase sirtuin 5: 109465682; NAD-dependent protein deacetylase sirtuin 6: 109463082; NAD-dependent protein deacetylase sirtuin 7: 109463311.
  Nicotinamide D-ribonucleotide <=> Nicotinamide. Nicotinamide D-ribonucleotide + Diphosphate <=> Nicotinamide + 5-Phospho-alpha-D-ribose 1-diphosphate (R01271, EC 2.4.2.12). Catalysed by nicotinamide phosphoribosyltransferase: 109476757.
  Nicotinamide D-ribonucleotide => Nicotinamide-beta-riboside. Nicotinamide D-ribonucleotide + H2O <=> Nicotinamide-beta-riboside + Orthophosphate (R02323, EC 3.1.3.5). Catalysed by 5'-nucleotidase: 109462907, 109463899, 109473631, 109477879, 109485272; 5'-nucleotidase: 109467597, 109474964, 109478600, 109485633.
  Nicotinamide-beta-riboside => Nicotinamide D-ribonucleotide. ATP + Nicotinamide-beta-riboside <=> ADP + Nicotinamide D-ribonucleotide (R02324, EC 2.7.1.22). Catalysed by nicotinamide/nicotinate riboside kinase: 109471867.

Name of this pathway: Nicotinate and nicotinamide metabolism - Branchiostoma belcheri (Belcher's lancelet)
KEGG pathway bbel00760
Class: Metabolism > Metabolism of cofactors and vitamins

## Modules complete in this genome
  NAD biosynthesis, tryptophan => quinolinate => NAD (M00912)
